EMBL GEMs Bifidobacterium stellenboschense DSM 23968: Glycolysis / Gluconeogenesis
Organism: Bifidobacterium stellenboschense DSM 23968
19 reactions and 22 genes.
The model file names no subsystems; reactions are grouped by the subsystem or pathway that their identifiers have in BiGG, VMH, KEGG or MetaCyc, so a group may be only a fragment of its pathway.

reaction | equation | compartment | EC | gene rule | PMID
Alcohol dehydrogenase (ethanol, NADP) | Ethanol + NADP+ <=> Acetaldehyde + H+ + NADPH | cytosol | 1.1.1.1, 1.1.1.184, 1.1.1.2 | WP_034529951.1 | -
Enolase | D-Glycerate 2-phosphate <=> H2O + Phosphoenolpyruvate | cytosol | 4.2.1.11 | WP_034526353.1 | -
Pyruvate kinase | ADP + H+ + Phosphoenolpyruvate => ATP + Pyruvate | cytosol | 2.7.1.40 | WP_034526453.1 | -
L-lactate dehydrogenase | L-Lactate + NAD+ <=> H+ + NADH + Pyruvate | cytosol | 1.1.1.27 | WP_034526072.1 or WP_034527717.1 | -
Fructose-bisphosphate aldolase | D-Fructose 1,6-bisphosphate <=> Dihydroxyacetone phosphate + Glyceraldehyde 3-phosphate | cytosol | 4.1.2.13 | WP_034529559.1 | -
Triose-phosphate isomerase | Dihydroxyacetone phosphate <=> Glyceraldehyde 3-phosphate | cytosol | 5.3.1.1 | WP_034526065.1 or WP_034526067.1 | -
Glyceraldehyde-3-phosphate dehydrogenase | Glyceraldehyde 3-phosphate + NAD+ + Phosphate <=> 3-Phospho-D-glyceroyl phosphate + H+ + NADH | cytosol | 1.2.1.59 | WP_034526007.1 | -
Phosphoglycerate kinase | 3-Phospho-D-glycerate + ATP <=> 3-Phospho-D-glyceroyl phosphate + ADP | cytosol | 2.7.2.3 | WP_034526065.1 | -
Fructose-bisphosphatase | D-Fructose 1,6-bisphosphate + H2O => D-Fructose 6-phosphate + Phosphate | cytosol | 3.1.3.11 | WP_034526917.1 | -
Glucose-6-phosphate isomerase | D-Glucose 6-phosphate <=> D-Fructose 6-phosphate | cytosol | 5.3.1.9 | WP_034530219.1 | -
Phosphoglycerate mutase | D-Glycerate 2-phosphate <=> 3-Phospho-D-glycerate | cytosol | 5.4.2.12 | WP_034525883.1 or WP_034526032.1 or WP_034528052.1 | -
Glucose-6-phosphate phosphatase | D-Glucose 6-phosphate + H2O => D-Glucose + Phosphate | cytosol | 3.1.3.9 | WP_051922780.1 | -
Hexokinase (D-glucose:ATP) | ATP + D-Glucose => ADP + D-Glucose 6-phosphate + H+ | cytosol | 2.7.1.2 | WP_034526380.1 or WP_084686226.1 | -
1,4-alpha-glucan branching enzyme (glycogen -> bglycogen) | Glycogen => Branching glycogen | cytosol | 2.4.1.18 | WP_034526573.1 | -
Glycogen phosphorylase | Branching glycogen + Phosphate => D-Glucose 1-phosphate | cytosol | 2.4.1.1 | WP_034529455.1 | -
Glucose-1-phosphate adenylyltransferase | ATP + D-Glucose 1-phosphate + H+ => ADPglucose + Diphosphate | cytosol | 2.7.7.27 | WP_034528092.1 | -
Glycogen synthase (ADPGlc) | ADPglucose => ADP + Glycogen + H+ | cytosol | 2.4.1.21 | WP_084686196.1 | -
Glycogen phosphorylase | Glycogen + Phosphate => D-Glucose 1-phosphate | cytosol | - | WP_034526573.1 or WP_034529455.1 | -
Glycogen debranching enzyme (bglycogen -> glycogen) | Branching glycogen => Glycogen | cytosol | 2.4.1.18 | WP_034526477.1 | -

Genes: WP_034529951.1, WP_034526353.1, WP_034529559.1, WP_034526917.1, WP_051922780.1, WP_034526007.1, WP_034526573.1, WP_034529455.1, WP_084686196.1, WP_034526477.1, WP_034528092.1, WP_034526380.1, WP_084686226.1, WP_034526072.1, WP_034527717.1, WP_034530219.1, WP_034526065.1, WP_034525883.1, WP_034526032.1, WP_034528052.1, WP_034526453.1, WP_034526067.1